# Protein biosynthesis > ribosome biogenesis > small ribosomal subunit (SSU) > SSU processome > pre-40S ribosomal subunit nuclear assembly

Organism: Zea mays
Source: MapMan bin assignment (MapMan store resource 537)

Protein biosynthesis > ribosome biogenesis > small ribosomal subunit (SSU) > SSU processome > pre-40S ribosomal subunit nuclear assembly > MPP10 module (4):
- Zm00001d001965
- LOC100193155 (U3 small nucleolar ribonucleoprotein protein IMP3-like)
- LOC100216667 (uncharacterized LOC100216667)
- LOC100194088 (uncharacterized LOC100194088)

Protein biosynthesis > ribosome biogenesis > small ribosomal subunit (SSU) > SSU processome > pre-40S ribosomal subunit nuclear assembly > assembly factor (UTP7) (1):
- LOC100191648 (Transducin/WD40 repeat-like superfamily protein)

Protein biosynthesis > ribosome biogenesis > small ribosomal subunit (SSU) > SSU processome > pre-40S ribosomal subunit nuclear assembly > assembly factor (UTP14) (4):
LOC103634670, Zm00001d014173, Zm00001d036909, Zm00001d037459

Protein biosynthesis > ribosome biogenesis > small ribosomal subunit (SSU) > SSU processome > pre-40S ribosomal subunit nuclear assembly > assembly factor (UTP11) (3):
- LOC100283970 (U3 small nucleolar RNA-associated protein 11)
- Zm00001d035342
- Zm00001d050595

Protein biosynthesis > ribosome biogenesis > small ribosomal subunit (SSU) > SSU processome > pre-40S ribosomal subunit nuclear assembly > assembly factor (NOC4) (6):
- LOC100384437 (DUF947 superfamily - CBF/Mak21 family pseudogene)
- Zm00001d030631
- Zm00001d051145
- Zm00001d050137
- Zm00001d007236
- LOC100281607 (uncharacterized LOC100281607)

Protein biosynthesis > ribosome biogenesis > small ribosomal subunit (SSU) > SSU processome > pre-40S ribosomal subunit nuclear assembly > assembly factor (FAP7/AAK6) (1):
- LOC103632249 (adenylate kinase isoenzyme 6 homolog)

Protein biosynthesis > ribosome biogenesis > small ribosomal subunit (SSU) > SSU processome > pre-40S ribosomal subunit nuclear assembly > UtpA module (4):
LOC103625908, LOC100284315, LOC100193917, LOC103643972

Protein biosynthesis > ribosome biogenesis > small ribosomal subunit (SSU) > SSU processome > pre-40S ribosomal subunit nuclear assembly > UtpB module (8):
LOC100193557, LOC100191510, LOC100501489, LOC103648282, LOC100280230, Zm00001d032106, LOC103642006, LOC100193563

Protein biosynthesis > ribosome biogenesis > small ribosomal subunit (SSU) > SSU processome > pre-40S ribosomal subunit nuclear assembly > UtpC module (2):
LOC100193550, LOC100280396

Protein biosynthesis > ribosome biogenesis > small ribosomal subunit (SSU) > SSU processome > pre-40S ribosomal subunit nuclear assembly > assembly factor (ENP1) (1):
- LOC100274326 (uncharacterized LOC100274326)

Protein biosynthesis > ribosome biogenesis > small ribosomal subunit (SSU) > SSU processome > pre-40S ribosomal subunit nuclear assembly > assembly factor (UTP2/NOP14) (1):
- LOC103643670 (nucleolar protein 14)

Protein biosynthesis > ribosome biogenesis > small ribosomal subunit (SSU) > SSU processome > pre-40S ribosomal subunit nuclear assembly > assembly factor (Sof1) (1):
LOC100273845

Protein biosynthesis > ribosome biogenesis > small ribosomal subunit (SSU) > SSU processome > pre-40S ribosomal subunit nuclear assembly > assembly factor (Rrp9/YAO1) (2):
- LOC100273551 (U3 snoRNP-associated protein-like EMB2271)
- LOC100276857 (U3 snoRNP-associated protein-like EMB2271)

Protein biosynthesis > ribosome biogenesis > small ribosomal subunit (SSU) > SSU processome > pre-40S ribosomal subunit nuclear assembly > assembly factor (RRP5) (2):
- LOC103632096 (rRNA biogenesis protein RRP5)
- LOC103632100 (rRNA biogenesis protein RRP5)

Identifier: 17.1.3.2.1
Parent bin: Protein biosynthesis > ribosome biogenesis > small ribosomal subunit (SSU) > SSU processome
Child terms with annotated genes: Protein biosynthesis > ribosome biogenesis > small ribosomal subunit (SSU) > SSU processome > pre-40S ribosomal subunit nuclear assembly > MPP10 module (4); Protein biosynthesis > ribosome biogenesis > small ribosomal subunit (SSU) > SSU processome > pre-40S ribosomal subunit nuclear assembly > assembly factor (UTP7) (1); Protein biosynthesis > ribosome biogenesis > small ribosomal subunit (SSU) > SSU processome > pre-40S ribosomal subunit nuclear assembly > assembly factor (UTP14) (4); Protein biosynthesis > ribosome biogenesis > small ribosomal subunit (SSU) > SSU processome > pre-40S ribosomal subunit nuclear assembly > assembly factor (UTP11) (3); Protein biosynthesis > ribosome biogenesis > small ribosomal subunit (SSU) > SSU processome > pre-40S ribosomal subunit nuclear assembly > assembly factor (NOC4) (6); Protein biosynthesis > ribosome biogenesis > small ribosomal subunit (SSU) > SSU processome > pre-40S ribosomal subunit nuclear assembly > assembly factor (FAP7/AAK6) (1); Protein biosynthesis > ribosome biogenesis > small ribosomal subunit (SSU) > SSU processome > pre-40S ribosomal subunit nuclear assembly > UtpA module (4); Protein biosynthesis > ribosome biogenesis > small ribosomal subunit (SSU) > SSU processome > pre-40S ribosomal subunit nuclear assembly > UtpB module (8); Protein biosynthesis > ribosome biogenesis > small ribosomal subunit (SSU) > SSU processome > pre-40S ribosomal subunit nuclear assembly > UtpC module (2); Protein biosynthesis > ribosome biogenesis > small ribosomal subunit (SSU) > SSU processome > pre-40S ribosomal subunit nuclear assembly > assembly factor (ENP1) (1); Protein biosynthesis > ribosome biogenesis > small ribosomal subunit (SSU) > SSU processome > pre-40S ribosomal subunit nuclear assembly > assembly factor (UTP2/NOP14) (1); Protein biosynthesis > ribosome biogenesis > small ribosomal subunit (SSU) > SSU processome > pre-40S ribosomal subunit nuclear assembly > assembly factor (Sof1) (1); Protein biosynthesis > ribosome biogenesis > small ribosomal subunit (SSU) > SSU processome > pre-40S ribosomal subunit nuclear assembly > assembly factor (Rrp9/YAO1) (2); Protein biosynthesis > ribosome biogenesis > small ribosomal subunit (SSU) > SSU processome > pre-40S ribosomal subunit nuclear assembly > assembly factor (RRP5) (2)
